Glycine cleavage in Siminovitchia fortis XLM16

Genome GCF_030123425.1 (Bacilli); 5 of 5 orthologous groups present.

- GcvP1, Glycine cleavage system protein P (pyridoxal-binding), N-terminal domain (COG0403; EC 1.4.4.2): QNH23_RS05085 (WP_120068965.1, 447 aa)
  N(6)-[(R)-lipoyl]-L-lysyl-[glycine-cleavage complex H protein] + glycine + H(+) = N(6)-[(R)-S(8)-aminomethyldihydrolipoyl]-L-lysyl-[glycine-cleavage complex H protein] + CO2
- GcvP2, Glycine cleavage system protein P (pyridoxal-binding), C-terminal domain (COG1003; EC 1.4.4.2): QNH23_RS05090 (WP_120068438.1, 486 aa)
  N(6)-[(R)-lipoyl]-L-lysyl-[glycine-cleavage complex H protein] + glycine + H(+) = N(6)-[(R)-S(8)-aminomethyldihydrolipoyl]-L-lysyl-[glycine-cleavage complex H protein] + CO2
- GcvT, Glycine cleavage system protein T (aminomethyltransferase) (COG0404; EC 2.1.2.10): QNH23_RS05080 (WP_120068440.1, 368 aa)
  N(6)-[(R)-S(8)-aminomethyldihydrolipoyl]-L-lysyl-[protein] + (6S)-5,6,7,8-tetrahydrofolate = N(6)-[(R)-dihydrolipoyl]-L-lysyl-[protein] + (6R)-5,10-methylene-5,6,7,8-tetrahydrofolate + NH4(+)
- GcvH, Glycine cleavage system protein H (lipoate-binding) (COG0509): QNH23_RS01410 (WP_120074543.1, 127 aa)
- Lpd, Dihydrolipoyl dehydrogenase (COG1249; EC 1.8.1.4): QNH23_RS02050 (WP_120075267.1, 465 aa), QNH23_RS05270 (WP_120068339.1, 474 aa), QNH23_RS08785 (WP_120071770.1, 469 aa)
  N(6)-[(R)-dihydrolipoyl]-L-lysyl-[protein] + NAD(+) = N(6)-[(R)-lipoyl]-L-lysyl-[protein] + NADH + H(+)
